# Phosphotransferase system (PTS) - Neorhizobium sp. SOG26
KEGG pathway neo02060
Organism: Neorhizobium sp. SOG26 (Prokaryotes > Bacteria > Alphaproteobacteria > Neorhizobium)
The steps and any description are KEGG's general ones. This genome's genes are matched to them by orthology.
Class: Environmental Information Processing > Membrane transport

[Interactions and regulation (reference wiring, genes placed by orthology)]
  CYG48_15170 [ptsH] activates CYG48_15175 [manXa] by phosphorylation.
  CYG48_15175 [manXa] is linked to D-Mannose 6-phosphate (relation type not given).
  D-Mannose is linked to CYG48_15175 [manXa] (relation type not given).
  Nitrogen is linked to ptsN (relation type not given).

[Genes]
  CYG48_15170: HPr family phosphocarrier protein [K02784]
  CYG48_15175: PTS fructose transporter subunit IIA [K02793; EC 2.7.1.191]
  ptsP (CYG48_12510): phosphoenolpyruvate--protein phosphotransferase [K08484; EC 2.7.3.9]
  ptsN (CYG48_00045): PTS IIA-like nitrogen-regulatory protein PtsN [K02806; EC 2.7.1.-]
